ABLIM2
Organism: Homo sapiens
Evidence: text mining, prediction, high-throughput screens or automatic expansion of pathway diagrams; not curated as such by hand
Identifier: Q6H8Q1
Protein name: Actin-binding LIM protein 2

Text-mined or predicted regulation:
- CDK2 (Cyclin-dependent kinase 2) acts on ABLIM2 [NetworKIN; PMID 17570479]
- GSK3B (Glycogen synthase kinase-3 beta) acts on ABLIM2 [NetworKIN; PMID 17570479]
- Transcription factors without a cited paper, each regulates transcription of ABLIM2: ASCL1, BCL6, GRHL2, HIF1A, HSF1, KDM5B, KLF4, KLF5, KLF6, KLF9, MAFB, MBD1, MNT, MYCN, MYOD1, NFKB1, NFKB2, NR2F1, PAX8, POU5F1, PROX1, REST, RFX1, SNAI2, STAT3, TCF3, TCF4, TFAP4, TWIST1, ZC3H8, ZNF143, ZNF750, ZNF92 [ReMap, DoRothEA confidence D]; CEBPA, CTCF, E2F4, EGR1, ETS1, FOXA1, FOXP1, GATA2, HNF4A, SOX2, STAT1, TP53 [PAZAR, DoRothEA confidence D]; CEBPB [ENCODE-proximal]; ESR1, TFAP2C [PAZAR, ReMap, DoRothEA confidence B]; GATA3 [HOCOMOCO, JASPAR, PAZAR, DoRothEA confidence C]; MAX [HOCOMOCO, JASPAR, ReMap, DoRothEA confidence C]; MITF [HOCOMOCO, PAZAR, ReMap, DoRothEA confidence B]; TEAD4 [ARACNe-GTEx, ReMap, DoRothEA confidence C]; TP63, USF1 [JASPAR, ReMap, DoRothEA confidence C]; ZKSCAN1 [HOCOMOCO, ReMap, DoRothEA confidence C]
- Phosphorylation at Ser294 by CDK2 [KEA; PMID 17570479]; GSK3B [KEA; PMID 17570479]